# Glycolysis / Gluconeogenesis - Vibrio aquimaris
KEGG pathway vaq00010
Organism: Vibrio aquimaris (Prokaryotes > Bacteria > other Gammaproteobacteria > Vibrio)
Genes are placed on KEGG's reference pathway by orthology. The organism may not use every step.
Only part of this genome's gene assignments is listed here.
Class: Metabolism > Carbohydrate metabolism

[Gluconeogenesis, oxaloacetate => fructose-6P (module M00003, complete in this genome)]
Step 1: Oxaloacetate => Phosphoenolpyruvate. ATP + Oxaloacetate <=> ADP + Phosphoenolpyruvate + CO2 (R00341, EC 4.1.1.49). Catalysed by phosphoenolpyruvate carboxykinase (ATP): pckA (FIV01_00495).
Step 2: Phosphoenolpyruvate <=> 2-Phospho-D-glycerate. 2-Phospho-D-glycerate <=> Phosphoenolpyruvate + H2O (R00658, EC 4.2.1.11). Catalysed by enolase 1/2/3: eno (FIV01_02430).
Step 3: 2-Phospho-D-glycerate <=> 3-Phospho-D-glycerate (R01518, EC 5.4.2.12). Catalysed by 2,3-bisphosphoglycerate-independent phosphoglycerate mutase: gpmI (FIV01_01360).
Step 4: 3-Phospho-D-glycerate <=> 3-Phospho-D-glyceroyl phosphate. ATP + 3-Phospho-D-glycerate <=> ADP + 3-Phospho-D-glyceroyl phosphate (R01512, EC 2.7.2.3). Catalysed by phosphoglycerate kinase: pgk (FIV01_02030).
Step 5: 3-Phospho-D-glyceroyl phosphate <=> D-Glyceraldehyde 3-phosphate. D-Glyceraldehyde 3-phosphate + Orthophosphate + NAD+ <=> 3-Phospho-D-glyceroyl phosphate + NADH + H+ (R01061, EC 1.2.1.12). Catalysed by glyceraldehyde 3-phosphate dehydrogenase (phosphorylating): gapA (FIV01_05305), gap2 (FIV01_19850).
Step 6: D-Glyceraldehyde 3-phosphate <=> Glycerone phosphate (R01015, EC 5.3.1.1). Catalysed by triosephosphate isomerase (TIM): tpiA (FIV01_01250).
Step 7: Glycerone phosphate + D-Glyceraldehyde 3-phosphate <=> D-Fructose 1,6-bisphosphate. D-Fructose 1,6-bisphosphate <=> Glycerone phosphate + D-Glyceraldehyde 3-phosphate (R01068, EC 4.1.2.13). Catalysed by fructose-bisphosphate aldolase, class II: fbaA (FIV01_02035).
Step 8: D-Fructose 1,6-bisphosphate => D-Fructose 6-phosphate. D-Fructose 1,6-bisphosphate + H2O <=> D-Fructose 6-phosphate + Orthophosphate (R00762, EC 3.1.3.11). Catalysed by fructose-1,6-bisphosphatase II: glpX (FIV01_00950); fructose-1,6-bisphosphatase I: fbp (FIV01_01645).

[Pyruvate oxidation, pyruvate => acetyl-CoA (module M00307, complete in this genome)]
Step 1: Pyruvate + Thiamin diphosphate => 2-(alpha-Hydroxyethyl)thiamine diphosphate. Pyruvate + Thiamin diphosphate <=> 2-(alpha-Hydroxyethyl)thiamine diphosphate + CO2 (R00014, EC 1.2.4.1). Catalysed by pyruvate dehydrogenase E1 component: aceE (FIV01_12325).
Step 2: 2-(alpha-Hydroxyethyl)thiamine diphosphate + Enzyme N6-(lipoyl)lysine <=> [Dihydrolipoyllysine-residue acetyltransferase] S-acetyldihydrolipoyllysine + Thiamin diphosphate (R03270, EC 1.2.4.1). Catalysed by pyruvate dehydrogenase E1 component: aceE.
Step 3: [Dihydrolipoyllysine-residue acetyltransferase] S-acetyldihydrolipoyllysine <=> Acetyl-CoA + Enzyme N6-(dihydrolipoyl)lysine. Acetyl-CoA + Enzyme N6-(dihydrolipoyl)lysine <=> CoA + [Dihydrolipoyllysine-residue acetyltransferase] S-acetyldihydrolipoyllysine (R02569, EC 2.3.1.12). Catalysed by pyruvate dehydrogenase E2 component (dihydrolipoyllysine-residue acetyltransferase): aceF (FIV01_12320).
  Alternative to steps 1-3: Pyruvate => Acetyl-CoA. Pyruvate + CoA + NAD+ <=> Acetyl-CoA + CO2 + NADH + H+ (R00209, EC 1.2.1.104). Catalysed by pyruvate dehydrogenase E1 component: aceE; dihydrolipoyl dehydrogenase: pdhD (FIV01_01105), lpdA (FIV01_12315); pyruvate dehydrogenase E2 component (dihydrolipoyllysine-residue acetyltransferase): aceF.
Step 4: Enzyme N6-(dihydrolipoyl)lysine <=> Enzyme N6-(lipoyl)lysine. Enzyme N6-(dihydrolipoyl)lysine + NAD+ <=> Enzyme N6-(lipoyl)lysine + NADH + H+ (R07618, EC 1.8.1.4). Catalysed by dihydrolipoyl dehydrogenase: pdhD, lpdA.

[Glycolysis (Embden-Meyerhof pathway), glucose => pyruvate (module M00001, partly present)]
Step 1: alpha-D-Glucose => alpha-D-Glucose 6-phosphate. Reaction R01786 or R02189 or R09085.
Step 2: alpha-D-Glucose 6-phosphate <=> D-Fructose 6-phosphate (R13199, EC 5.3.1.9). Catalysed by glucose-6-phosphate isomerase: pgi (FIV01_01585).
Step 3: D-Fructose 6-phosphate => D-Fructose 1,6-bisphosphate. ATP + D-Fructose 6-phosphate <=> ADP + D-Fructose 1,6-bisphosphate (R00756, EC 2.7.1.11). Catalysed by 6-phosphofructokinase 1: pfkA (FIV01_01215).
Step 4: D-Fructose 1,6-bisphosphate <=> Glycerone phosphate + D-Glyceraldehyde 3-phosphate. Reaction R01068 (fbaA), as in step 7 of module M00003.
Step 5: Glycerone phosphate <=> D-Glyceraldehyde 3-phosphate. Reaction R01015 (tpiA), as in step 6 of module M00003.
Step 6: D-Glyceraldehyde 3-phosphate <=> 3-Phospho-D-glyceroyl phosphate. Reaction R01061 (gapA, gap2), as in step 5 of module M00003.
Step 7: 3-Phospho-D-glyceroyl phosphate <=> 3-Phospho-D-glycerate. Reaction R01512 (pgk), as in step 4 of module M00003.
Step 8: 3-Phospho-D-glycerate <=> 2-Phospho-D-glycerate. Reaction R01518 (gpmI), as in step 3 of module M00003.
Step 9: 2-Phospho-D-glycerate <=> Phosphoenolpyruvate. Reaction R00658 (eno), as in step 2 of module M00003.
Step 10: Phosphoenolpyruvate => Pyruvate. ATP + Pyruvate <=> ADP + Phosphoenolpyruvate (R00200, EC 2.7.1.40). Catalysed by pyruvate kinase: pykF (FIV01_02060), pykA (FIV01_09785).

[Further reactions]
  alpha-D-Glucose 6-phosphate <=> beta-D-Glucose 6-phosphate (R02739, EC 5.1.3.15, 5.3.1.9). Catalysed by glucose-6-phosphate 1-epimerase: yeaD (FIV01_05300); glucose-6-phosphate isomerase: pgi.
  alpha-D-Glucose 6-phosphate <=> beta-D-Fructose 6-phosphate (R02740, EC 5.3.1.9). Catalysed by glucose-6-phosphate isomerase: pgi.
  Pyruvate <=> Phosphoenolpyruvate. ATP + Pyruvate + H2O <=> AMP + Phosphoenolpyruvate + Orthophosphate (R00199, EC 2.7.9.2). Catalysed by pyruvate, water dikinase: ppsA (FIV01_17380).
  Acetate => Acetyl-CoA. ATP + Acetate + CoA <=> AMP + Diphosphate + Acetyl-CoA (R00235, EC 6.2.1.1). Catalysed by acetyl-CoA synthetase: acs1 (FIV01_13585).
  Acetaldehyde <=> Acetate. Acetaldehyde + NADP+ + H2O <=> Acetate + NADPH + H+ (R00711, EC 1.2.1.-). Catalysed by aldehyde dehydrogenase: aldB (FIV01_20100).
  Ethanol <=> Acetaldehyde. Ethanol + NAD+ <=> Acetaldehyde + NADH + H+ (R00754, EC 1.1.1.1). Catalysed by S-(hydroxymethyl)glutathione dehydrogenase / alcohol dehydrogenase: frmA (FIV01_20050); acetaldehyde dehydrogenase / alcohol dehydrogenase: adhE2 (FIV01_05065).
  D-Glucose 1-phosphate <=> alpha-D-Glucose 6-phosphate (R00959, EC 5.4.2.2). Catalysed by phosphoglucomutase: pgm (FIV01_10945).
  D-Glucose => alpha-D-Glucose 6-phosphate. Protein N(pi)-phospho-L-histidine + D-Glucose <=> Protein histidine + alpha-D-Glucose 6-phosphate (R02738, EC 2.7.1.199). Catalysed by sugar PTS system EIIA component: crr (FIV01_03630); glucose PTS system EIICBA or EIICB component: ptsG1 (FIV01_09825).
  Salicin => Salicin 6-phosphate. Protein N(pi)-phospho-L-histidine + Salicin <=> Protein histidine + Salicin 6-phosphate (R04394, EC 2.7.1.-). Catalysed by sugar PTS system EIIA component: crr.
  Salicin 6-phosphate => beta-D-Glucose 6-phosphate. Salicin 6-phosphate + H2O <=> Salicyl alcohol + beta-D-Glucose 6-phosphate (R05134, EC 3.2.1.86). Catalysed by 6-phospho-beta-glucosidase: licH (FIV01_16845).
  Arbutin => Arbutin 6-phosphate. Protein N(pi)-phospho-L-histidine + Arbutin <=> Protein histidine + Arbutin 6-phosphate (R05132, EC 2.7.1.-). Catalysed by sugar PTS system EIIA component: crr.
  Arbutin 6-phosphate => beta-D-Glucose 6-phosphate. Arbutin 6-phosphate + H2O <=> Hydroquinone + beta-D-Glucose 6-phosphate (R05133, EC 3.2.1.86). Catalysed by 6-phospho-beta-glucosidase: licH.

[Modules complete in this genome]
  Glycolysis, core module involving three-carbon compounds (M00002)
  Gluconeogenesis, oxaloacetate => fructose-6P (M00003)
  Pyruvate oxidation, pyruvate => acetyl-CoA (M00307)
